Organism: Candidatus Kurthia intestinigallinarum. Proteins placed by automatic annotation (unreviewed entries).

Member: D-alanine--D-alanine ligase (EC 6.3.2.4). Genes: ddl (QI30_14900, A0A433RR05)
  2 D-alanine + ATP = D-alanyl-D-alanine + ADP + phosphate + H(+) [RHEA:11224]
Member: UDP-N-acetylmuramate dehydrogenase (EC 1.3.1.98). Genes: murB (QI30_15030, A0A433RR56)
  UDP-N-acetyl-alpha-D-muramate + NADP(+) = UDP-N-acetyl-3-O-(1-carboxyvinyl)-alpha-D-glucosamine + NADPH + H(+) [RHEA:12248]
Member: glutamate racemase (EC 5.1.1.3). Genes: murI (QI30_01980, A0A433RY55)
  L-glutamate = D-glutamate [RHEA:12813]
Member: UDP-N-acetylmuramoyl-L-alanine--D-glutamate ligase (EC 6.3.2.9). Genes: murD (QI30_10825, A0A433RTE5)
  UDP-N-acetyl-alpha-D-muramoyl-L-alanine + D-glutamate + ATP = UDP-N-acetyl-alpha-D-muramoyl-L-alanyl-D-glutamate + ADP + phosphate + H(+) [RHEA:16429]
Member: UDP-N-acetylglucosamine 1-carboxyvinyltransferase (EC 2.5.1.7). Genes: murA (QI30_12045, A0A433RTZ4), murA (QI30_12170, A0A433RU35)
  phosphoenolpyruvate + UDP-N-acetyl-alpha-D-glucosamine = UDP-N-acetyl-3-O-(1-carboxyvinyl)-alpha-D-glucosamine + phosphate [RHEA:18681]
Member: UDP-N-acetylmuramate--L-alanine ligase (EC 6.3.2.8). Genes: murC (QI30_00395, A0A433RYG6)
  UDP-N-acetyl-alpha-D-muramate + L-alanine + ATP = UDP-N-acetyl-alpha-D-muramoyl-L-alanine + ADP + phosphate + H(+) [RHEA:23372]
Member: UDP-N-acetylmuramoyl-tripeptide--D-alanyl-D-alanine ligase (EC 6.3.2.10). Genes: murF (QI30_14895, A0A433RQT8)
  D-alanyl-D-alanine + UDP-N-acetyl-alpha-D-muramoyl-L-alanyl-gamma-D-glutamyl-meso-2,6-diaminopimelate + ATP = UDP-N-acetyl-alpha-D-muramoyl-L-alanyl-gamma-D-glutamyl-meso-2,6-diaminopimeloyl-D-alanyl-D-alanine + ADP + phosphate + H(+) [RHEA:28374]
Member: phospho-N-acetylmuramoyl-pentapeptide-transferase (EC 2.7.8.13). Genes: mraY (QI30_10830, A0A433RTC9)
  UDP-N-acetyl-alpha-D-muramoyl-L-alanyl-gamma-D-glutamyl-meso-2,6-diaminopimeloyl-D-alanyl-D-alanine + di-trans,octa-cis-undecaprenyl phosphate = di-trans,octa-cis-undecaprenyl diphospho-N-acetyl-alpha-D-muramoyl-L-alanyl-D-glutamyl-meso-2,6-diaminopimeloyl-D-alanyl-D-alanine + UMP [RHEA:28386]
Member: undecaprenyldiphospho-muramoylpentapeptide beta-N-acetylglucosaminyltransferase (EC 2.4.1.227). Genes: murG (QI30_09120, A0A433RSH6)
  di-trans,octa-cis-undecaprenyl diphospho-N-acetyl-alpha-D-muramoyl-L-alanyl-D-glutamyl-meso-2,6-diaminopimeloyl-D-alanyl-D-alanine + UDP-N-acetyl-alpha-D-glucosamine = di-trans,octa-cis-undecaprenyl diphospho-[N-acetyl-alpha-D-glucosaminyl-(1->4)]-N-acetyl-alpha-D-muramoyl-L-alanyl-D-glutamyl-meso-2,6-diaminopimeloyl-D-alanyl-D-alanine + UDP + H(+) [RHEA:31227]
Other members. Genes: murE (QI30_11300, A0A433RTL7), QI30_00355 (A0A433RYW9)

Pathway: peptidoglycan biosynthesis (cell wall biogenesis) in Candidatus Kurthia intestinigallinarum.
